XMP biosynthesis via de novo pathway in Geobacter pickeringii

Class: Purine metabolism. Proteins placed by automatic annotation (unreviewed entries).

Sub-pathway: XMP from IMP
Step 1 of 1: IMP dehydrogenase (EC 1.1.1.205). Genes: guaB (GPICK_10175, A0A0B5BGM3)
  IMP + NAD(+) + H2O = XMP + NADH + H(+) [RHEA:11708]
